Organism: Photorhabdus aegyptia. Proteins placed by automatic annotation (unreviewed entries).

Member: N-acetylmuramic acid 6-phosphate etherase (EC 4.2.1.126). Genes: murQ (BA1DRAFT_02897, A0A022PG18)
  N-acetyl-D-muramate 6-phosphate + H2O = N-acetyl-D-glucosamine 6-phosphate + (R)-lactate [RHEA:26410]
Member: UDP-N-acetylmuramate L-alanyl-gamma-D-glutamyl-meso-2,6-diaminoheptanedioate ligase (EC 6.3.2.45). Genes: mpl (BA1DRAFT_00950, A0A022PK51)
  UDP-N-acetyl-alpha-D-muramate + L-alanyl-gamma-D-glutamyl-meso-2,6-diaminopimelate + ATP = UDP-N-acetyl-alpha-D-muramoyl-L-alanyl-gamma-D-glutamyl-meso-2,6-diaminopimelate + ADP + phosphate + H(+) [RHEA:29563]
Other members. Genes: nagZ (BA1DRAFT_03851, A0A022PD83)

Pathway: peptidoglycan recycling (cell wall biogenesis) in Photorhabdus aegyptia.
